Homologous recombination - Acidovorax sp. JS42
KEGG pathway ajs03440
Organism: Acidovorax sp. JS42 (Prokaryotes > Bacteria > Betaproteobacteria > Acidovorax)
Genes are placed on KEGG's reference pathway by orthology. The organism may not use every step.
Class: Genetic Information Processing > Replication and repair

Homologous recombination (HR) is essential for the accurate repair of DNA double-strand breaks (DSBs), potentially lethal lesions. HR takes place in the late S-G2 phase of the cell cycle and involves the generation of a single-stranded region of DNA, followed by strand invasion, formation of a Holliday junction, DNA synthesis using the intact strand as a template, branch migration and resolution. It is investigated that RecA/Rad51 family proteins play a central role. The breast cancer susceptibility protein Brca2 and the RecQ helicase BLM (Bloom syndrome mutated) are tumor suppressors that maintain genome integrity, at least in part, through HR.

## Genes
* Ajs_3424: exonuclease RecJ [K07462; EC 3.1.-.-]
* Ajs_2234: single-strand binding protein/Primosomal replication protein n [K03111]
* Ajs_4211: single-strand binding protein [K03111]
* Ajs_4276: single-strand binding protein [K03111]
* Ajs_1312: single-strand binding protein/Primosomal replication protein n [K03111]
* Ajs_4066: single-strand binding protein [K03111]
* Ajs_1446: single-strand binding protein/Primosomal replication protein n [K03111]
* Ajs_3265: DNA repair protein RecO [K03584]
* Ajs_2348: recombination protein RecR [K06187]
* Ajs_4001: recA protein [K03553]
* Ajs_3317: DNA polymerase I [K02335; EC 2.7.7.7]
* Ajs_3700: Holliday junction DNA helicase RuvA [K03550]
* Ajs_3694: Holliday junction DNA helicase RuvB [K03551; EC 5.6.2.4]
* Ajs_3658: crossover junction endodeoxyribonuclease RuvC [K01159; EC 3.1.21.10]
* Ajs_0376: ATP-dependent DNA helicase RecG [K03655; EC 5.6.2.4]
* Ajs_3608: putative transcriptional regulator [K03655; EC 5.6.2.4]
* Ajs_2526: putative transcriptional regulator [K03655; EC 5.6.2.4]
* Ajs_3604: putative transcriptional regulator [K03655; EC 5.6.2.4]
* Ajs_1830: DNA polymerase III, alpha subunit [K02337; EC 2.7.7.7]
* Ajs_4145: DNA polymerase III, beta subunit [K02338; EC 2.7.7.7]
* Ajs_2350: DNA polymerase III, subunits gamma and tau [K02343; EC 2.7.7.7]
* Ajs_3915: DNA polymerase III, delta subunit [K02340; EC 2.7.7.7]
* Ajs_1718: DNA-directed DNA polymerase [K02341; EC 2.7.7.7]
* Ajs_4160: DNA polymerase III, epsilon subunit [K02342; EC 2.7.7.7]
* Ajs_2138: DNA polymerase III, epsilon subunit [K02342; EC 2.7.7.7]
* Ajs_4217: Exonuclease, RNase T and DNA polymerase III [K02342; EC 2.7.7.7]
* Ajs_1922: DNA polymerase III chi subunit, HolC [K02339; EC 2.7.7.7]
* Ajs_3862: primosomal protein N' [K04066; EC 5.6.2.4]
* Ajs_3215: putative primosomal replication protein [K02686]
